Organism: Methylocella silvestris BL2, genome GCF_000021745.1 (Alphaproteobacteria); 2 of 7 orthologous groups of one pathway present.

- DotF, Type IVB secretion/DNA transfer system protein DotF/IcmG (COG6037): MSIL_RS17050 (WP_012592326.1, 349 aa)
- DotG, Type IVB secretion/DNA transfer system protein DotG/IcmE, contains pentapeptide repeats (COG1357): MSIL_RS05135 (WP_012590034.1, 260 aa), MSIL_RS15815 (WP_041368119.1, 987 aa), MSIL_RS22185 (WP_012591549.1, 776 aa)
Not found in this genome: DotC (COG6034), DotD (COG6035), DotE (COG6036), DotH (COG6038), DotN (COG6039)

Pathway or system: Type IVB secretion/DNA transfer system.
